Inositol phosphate metabolism in Neisseria elongata subsp glycolytica ATCC 29315
Subsystem of AGORA2 Neisseria elongata subsp glycolytica ATCC 29315, a genome-scale metabolic model of Neisseria elongata subsp glycolytica ATCC 29315, version 2.01. It holds 3 reactions and 3 genes.
Reactions are grouped by the subsystem they have in other AGORA2 strains.

- H2O + 1D-myo-inositol 1-phosphate(2-) -> myo-inositol + phosphate in the cytoplasm. Myo-Inositol 1-Phosphatase (EC 3.1.3.25), encoded by g.2182.peg.1142 or g.2182.peg.1039 or g.2182.peg.1479.
- H2O + 1D-myo-inositol 3-phosphate(2-) -> myo-inositol + phosphate in the cytoplasm. Myo-Inositol 3-Phosphatase (EC 3.1.3.25), encoded by g.2182.peg.1039 or g.2182.peg.1479 or g.2182.peg.1142.
- H2O + 1D-myo-inositol 4-phosphate(2-) -> myo-inositol + phosphate in the cytoplasm. Myo-Inositol 4-Phosphatase (EC 3.1.3.25), encoded by g.2182.peg.1142 or g.2182.peg.1479 or g.2182.peg.1039.